# Betalain biosynthesis - Mycolicibacterium wolinskyi str. Jessa 2025
KEGG pathway mwj00965
Organism: Mycolicibacterium wolinskyi str. Jessa 2025
The steps and any description are KEGG's general ones. This genome's genes are matched to them by orthology.
Only part of this genome's gene assignments is listed here.
Class: Metabolism > Biosynthesis of other secondary metabolites

Betalains are water-soluble nitrogen-containing pigments that are present in plants belonging to the order Caryophyllales (such as cactus and amaranth families) and in higher fungi. They contain betalamic acid as the chromophore and are classified into two types: betacyanins and betaxanthins. Betacyanins contain a cyclo-DOPA residue and exhibit red/violet coloration, while betaxanthins contain different amino acids or amino side chains and exhibit a yellow/orange coloration. The condensation of betalamic acid with amino acids (including cyclo-DOPA or amines) in plants is a spontaneous reaction, not an enzyme-catalyzed reaction.

Reactions:
3,4-Dihydroxy-L-phenylalanine => 4,5-seco-Dopa. 3,4-Dihydroxy-L-phenylalanine + Oxygen <=> 4,5-seco-Dopa (R08836, EC 1.13.11.-). Catalysed by 4,5-DOPA dioxygenase extradiol: ygiD (ACOI2T_35770).
